Organism: Nitratireductor basaltis. Proteins placed by automatic annotation (unreviewed entries).

Member: lipid IVA 3-deoxy-D-manno-octulosonic acid transferase (EC 2.4.99.12). Genes: EL18_01973 (A0A084UD96)
  lipid IVA (E. coli) + CMP-3-deoxy-beta-D-manno-octulosonate = alpha-Kdo-(2->6)-lipid IVA (E. coli) + CMP + H(+) [RHEA:28066]

Pathway: LPS core biosynthesis (bacterial outer membrane biogenesis) in Nitratireductor basaltis.
